FAD biosynthesis in Agromyces binzhouensis

Class: Cofactor biosynthesis. Proteins placed by automatic annotation (unreviewed entries).

Sub-pathway: FAD from FMN
Step 1 of 1: FAD synthase (EC 2.7.7.2); riboflavin kinase (EC 2.7.1.26). Genes: ESO86_15885 (A0A4Q2J924)
  FMN + ATP + H(+) = FAD + diphosphate [RHEA:17237]
  riboflavin + ATP = FMN + ADP + H(+) [RHEA:14357]
